Oxidative phosphorylation in Prochlorococcus marinus str. MIT 9303

Class: Energy metabolism. Proteins placed by automatic annotation (unreviewed entries).

Member: cytochrome-c oxidase (EC 7.1.1.9). Genes: cyoB (P9303_06411, A2C7D3)
  4 Fe(II)-[cytochrome c] + O2 + 8 H(+)(in) = 4 Fe(III)-[cytochrome c] + 2 H2O + 4 H(+)(out) [RHEA:11436]
